A KEGG organism pathway
Organism: Myxococcus virescens (Prokaryotes > Bacteria > Myxococcota > Myxococcus)
Genes are placed on KEGG's reference pathway by orthology. The organism may not use every step.
Only part of this genome's gene assignments is listed here.

[Reaction sequence 1 (genes listed for only part of it)]
Step 1: UDP-N-acetyl-alpha-D-glucosamine => UDP-3-O-(3-hydroxytetradecanoyl)-N-acetylglucosamine. (3R)-3-Hydroxytetradecanoyl-[acyl-carrier protein] + UDP-N-acetyl-alpha-D-glucosamine <=> Acyl-carrier protein + UDP-3-O-(3-hydroxytetradecanoyl)-N-acetylglucosamine (R04567, EC 2.3.1.129). Catalysed by UDP-N-acetylglucosamine acyltransferase: lpxA (ACN6A1_12985).
Step 2: UDP-3-O-(3-hydroxytetradecanoyl)-N-acetylglucosamine => UDP-3-O-(3-hydroxytetradecanoyl)-D-glucosamine. UDP-3-O-(3-hydroxytetradecanoyl)-N-acetylglucosamine + H2O <=> UDP-3-O-(3-hydroxytetradecanoyl)-D-glucosamine + Acetate (R04587, EC 3.5.1.108). Catalysed by UDP-3-O-[3-hydroxymyristoyl] N-acetylglucosamine deacetylase: lpxC (ACN6A1_11875).
Step 3: UDP-3-O-(3-hydroxytetradecanoyl)-D-glucosamine => UDP-2,3-bis(3-hydroxytetradecanoyl)glucosamine. UDP-3-O-(3-hydroxytetradecanoyl)-D-glucosamine + (3R)-3-Hydroxytetradecanoyl-[acyl-carrier protein] <=> UDP-2,3-bis(3-hydroxytetradecanoyl)glucosamine + Acyl-carrier protein (R04550, EC 2.3.1.191). Catalysed by UDP-3-O-[3-hydroxymyristoyl] glucosamine N-acyltransferase: lpxD (ACN6A1_12975).
Step 4: UDP-2,3-bis(3-hydroxytetradecanoyl)glucosamine => Lipid X. Reaction R04549.
Step 5: UDP-2,3-bis(3-hydroxytetradecanoyl)glucosamine + Lipid X => Lipid A disaccharide. UDP-2,3-bis(3-hydroxytetradecanoyl)glucosamine + Lipid X <=> UDP + Lipid A disaccharide (R04606, EC 2.4.1.182). Catalysed by lipid-A-disaccharide synthase: lpxB (ACN6A1_13035).
Step 6: Lipid A disaccharide => 2,3,2'3'-Tetrakis(3-hydroxytetradecanoyl)-D-glucosaminyl-1,6-beta-D-glucosamine 1,4'-bisphosphate. ATP + Lipid A disaccharide <=> ADP + 2,3,2'3'-Tetrakis(3-hydroxytetradecanoyl)-D-glucosaminyl-1,6-beta-D-glucosamine 1,4'-bisphosphate (R04657, EC 2.7.1.130). Catalysed by tetraacyldisaccharide 4'-kinase: lpxK (ACN6A1_13070).
Step 7: 2,3,2'3'-Tetrakis(3-hydroxytetradecanoyl)-D-glucosaminyl-1,6-beta-D-glucosamine 1,4'-bisphosphate => 3-Deoxy-D-manno-octulosonyl-lipid IV(A). Reaction R04658.
Step 8: 3-Deoxy-D-manno-octulosonyl-lipid IV(A) => KDO2-lipid IVA. Reaction R05074.
Step 9: KDO2-lipid IVA => Lauroyl-KDO2-lipid IV(A). Reaction R05146.
Step 10: Lauroyl-KDO2-lipid IV(A) => KDO2-lipid A. Reaction R05075.

Name of this pathway: Lipopolysaccharide biosynthesis - Myxococcus virescens
KEGG pathway mvh00540
Class: Metabolism > Glycan biosynthesis and metabolism
